A KEGG organism pathway
Organism: Pseudodesulfovibrio piezophilus (Prokaryotes > Bacteria > Thermodesulfobacteriota > Pseudodesulfovibrio)
The steps and any description are KEGG's general ones. This genome's genes are matched to them by orthology.

## Reaction sequence 1
1) L-Serine <=> O-Acetyl-L-serine. L-Serine + Acetyl-CoA <=> O-Acetyl-L-serine + CoA (R00586, EC 2.3.1.30). Catalysed by serine O-acetyltransferase: srpH (BN4_10395).
2) O-Acetyl-L-serine + Hydrogen sulfide => L-Cysteine. O-Acetyl-L-serine + Hydrogen sulfide <=> L-Cysteine + Acetate (R00897, EC 2.5.1.47). Catalysed by cysteine synthase: cysK (BN4_10396), cysK (BN4_11230).

## Reaction sequence 2 (genes listed for only part of it)
1) L-Aspartate => 4-Phospho-L-aspartate. ATP + L-Aspartate <=> ADP + 4-Phospho-L-aspartate (R00480, EC 2.7.2.4). Catalysed by aspartate kinase: lysC (BN4_10484).
2) 4-Phospho-L-aspartate => L-Aspartate 4-semialdehyde. L-Aspartate 4-semialdehyde + Orthophosphate + NADP+ <=> 4-Phospho-L-aspartate + NADPH + H+ (R02291, EC 1.2.1.11). Catalysed by aspartate-semialdehyde dehydrogenase: asd (BN4_10122).
3) L-Aspartate 4-semialdehyde <=> L-Homoserine. L-Homoserine + NAD+ <=> L-Aspartate 4-semialdehyde + NADH + H+ (R01773, EC 1.1.1.3). Catalysed by homoserine dehydrogenase: hom (BN4_10243). Alternatively: L-Homoserine + NADP+ <=> L-Aspartate 4-semialdehyde + NADPH + H+ (R01775, EC 1.1.1.3). Catalysed by homoserine dehydrogenase: hom.
4) L-Homoserine <=> O-Succinyl-L-homoserine. Succinyl-CoA + L-Homoserine <=> CoA + O-Succinyl-L-homoserine (R01777, EC 2.3.1.46). Catalysed by homoserine O-acetyltransferase/O-succinyltransferase: metX (BN4_11777).
5) O-Succinyl-L-homoserine => L-Cystathionine. Reaction R03260. No gene is listed for this step.
6) From the product of step 3: L-Homoserine => O-Phospho-L-homoserine. Reaction R01771. No gene is listed for this step.
7) O-Phospho-L-homoserine => L-Cystathionine. Reaction R13363. No gene is listed for this step.
8) L-Cystathionine => L-Homocysteine. Reaction R01286. No gene is listed for this step.
9) L-Homocysteine => L-Methionine. 5-Methyltetrahydrofolate + L-Homocysteine <=> Tetrahydrofolate + L-Methionine (R00946, EC 2.1.1.13). Catalysed by 5-methyltetrahydrofolate--homocysteine methyltransferase: BN4_12515. Alternatively: 5-Methyltetrahydropteroyltri-L-glutamate + L-Homocysteine <=> Tetrahydropteroyltri-L-glutamate + L-Methionine (R04405, EC 2.1.1.14). Catalysed by 5-methyltetrahydropteroyltriglutamate--homocysteine methyltransferase: metE (BN4_11369).

## Reaction sequence 3 (genes listed for only part of it)
1) L-Methionine => S-Adenosyl-L-methionine. Orthophosphate + Diphosphate + S-Adenosyl-L-methionine <=> ATP + L-Methionine + H2O (R00177, EC 2.5.1.6). Catalysed by S-adenosylmethionine synthetase: metK (BN4_11430).
2) S-Adenosyl-L-methionine => S-Adenosyl-L-homocysteine. Reaction R04858. No gene is listed for this step.
3) S-Adenosyl-L-homocysteine => L-Homocysteine. S-Adenosyl-L-homocysteine + H2O <=> Adenosine + L-Homocysteine (R00192, EC 3.13.2.1). Catalysed by adenosylhomocysteinase: ahcY (BN4_11320).
4) L-Serine + L-Homocysteine => L-Cystathionine. Reaction R01290. No gene is listed for this step.

## Further reactions
* 5'-Methylthioadenosine => S-Methyl-5-thio-D-ribose 1-phosphate. 5'-Methylthioadenosine + Orthophosphate <=> Adenine + S-Methyl-5-thio-D-ribose 1-phosphate (R01402, EC 2.4.2.28). Catalysed by 5'-methylthioadenosine phosphorylase: MTAP (BN4_10529); purine-nucleoside/S-methyl-5'-thioadenosine phosphorylase / adenosine deaminase: BN4_12146.
* S-Methyl-5-thio-D-ribose 1-phosphate <=> S-Methyl-5-thio-D-ribulose 1-phosphate (R04420, EC 5.3.1.23). Catalysed by methylthioribose-1-phosphate isomerase: mtnA (BN4_10743).
* Methanethiol => L-Methionine. O-Acetyl-L-homoserine + Methanethiol <=> L-Methionine + Acetate (R00651, EC 2.5.1.49). Catalysed by O-acetylhomoserine (thiol)-lyase: BN4_10385.
* 5'-Methylthioadenosine => 5'-S-Methyl-5'-thioinosine. 5'-Methylthioadenosine + H2O <=> 5'-S-Methyl-5'-thioinosine + Ammonia (R09660, EC 3.5.4.31). Catalysed by 5-methylthioadenosine/S-adenosylhomocysteine deaminase: mtaD (BN4_10530).
* L-Aspartate 4-semialdehyde => L-Homocysteine. Hydrogen sulfide + L-Aspartate 4-semialdehyde + 2 Reduced ferredoxin + 2 H+ <=> L-Homocysteine + H2O + 2 Oxidized ferredoxin (R12505, EC 2.8.1.16). Catalysed by L-aspartate semialdehyde sulfurtransferase: BN4_12199; L-aspartate semialdehyde sulfurtransferase ferredoxin: BN4_10390.
* S-Inosyl-L-homocysteine => S-Adenosyl-L-homocysteine. S-Adenosyl-L-homocysteine + H2O <=> S-Inosyl-L-homocysteine + Ammonia (R00193, EC 3.5.4.28). Catalysed by 5-methylthioadenosine/S-adenosylhomocysteine deaminase: mtaD.
* L-Homoserine => O-Acetyl-L-homoserine. Acetyl-CoA + L-Homoserine <=> CoA + O-Acetyl-L-homoserine (R01776, EC 2.3.1.31). Catalysed by homoserine O-acetyltransferase/O-succinyltransferase: metX.
* O-Acetyl-L-homoserine => L-Homocysteine. O-Acetyl-L-homoserine + Hydrogen sulfide <=> L-Homocysteine + Acetate (R01287, EC 2.5.1.49). Catalysed by O-acetylhomoserine (thiol)-lyase: BN4_10385.
* O-Acetyl-L-homoserine => L-Homocysteine. O-Acetyl-L-homoserine + Thiosulfate + Thioredoxin + H+ <=> L-Homocysteine + Sulfite + Thioredoxin disulfide + Acetate (R02026). Catalysed by O-acetylhomoserine (thiol)-lyase: BN4_10385.
* 2-Oxobutanoate <=> (S)-2-Aminobutanoate. (S)-2-Aminobutanoate + 2-Oxoglutarate <=> 2-Oxobutanoate + L-Glutamate (R10991, EC 2.6.1.42). Catalysed by branched-chain amino acid aminotransferase: BN4_10123, ilvE (BN4_10245).
* 3-Sulfino-L-alanine => 3-Sulfinylpyruvate. 3-Sulfino-L-alanine + 2-Oxoglutarate <=> 3-Sulfinylpyruvate + L-Glutamate (R02619, EC 2.6.1.1). Catalysed by aspartate aminotransferase: aatA (BN4_12531); aspartate aminotransferase: yhdR (BN4_12775).
* L-Cysteine <=> Mercaptopyruvate. L-Cysteine + 2-Oxoglutarate <=> Mercaptopyruvate + Glutamate (R00896, EC 2.6.1.1). Catalysed by aspartate aminotransferase: aatA; aspartate aminotransferase: yhdR.
* L-Cysteate <=> 3-Sulfopyruvate. L-Cysteate + 2-Oxoglutarate <=> 3-Sulfopyruvate + L-Glutamate (R02433, EC 2.6.1.1). Catalysed by aspartate aminotransferase: aatA; aspartate aminotransferase: yhdR.
* L-Serine => Dehydroalanine. L-Serine <=> Dehydroalanine + H2O (R00590, EC 4.3.1.17). Catalysed by L-serine dehydratase: sdaA (BN4_10597).
* 3-Phosphonooxypyruvate <=> 3-Phospho-D-glycerate. 3-Phospho-D-glycerate + NAD+ <=> 3-Phosphonooxypyruvate + NADH + H+ (R01513, EC 1.1.1.95). Catalysed by D-3-phosphoglycerate dehydrogenase / 2-oxoglutarate reductase: BN4_12683.
* O-Phospho-L-serine => L-Cysteine. O-Phospho-L-serine + Hydrogen sulfide <=> L-Cysteine + Orthophosphate (R07274, EC 2.5.1.47). Catalysed by cysteine synthase: cysK.

The pathway described above: Cysteine and methionine metabolism - Pseudodesulfovibrio piezophilus
KEGG pathway dpi00270
Class: Metabolism > Amino acid metabolism

Cysteine and methionine are sulfur-containing amino acids. Cysteine is synthesized from serine through different pathways in different organism groups. In bacteria and plants, cysteine is converted from serine (via acetylserine) by transfer of hydrogen sulfide. In animals, methionine-derived homocysteine is used as sulfur source and its condensation product with serine (cystathionine) is converted to cysteine. Cysteine is metabolized to pyruvate in multiple routes. Methionine is an essential amino acid, which animals cannot synthesize. In bacteria and plants, methionine is synthesized from aspartate. S-Adenosylmethionine (SAM), synthesized from methionine and ATP, is a methyl group donor in many important transfer reactions including DNA methylation for regulation of gene expression. SAM may also be used to regenerate methionine in the methionine salvage pathway.

## Modules complete in this genome
* Cysteine biosynthesis, serine => cysteine (M00021)
